Fatty acid biosynthesis in Neolamprologus brichardi

Class: Lipid metabolism. Proteins placed by automatic annotation (unreviewed entries).

Member: 3-hydroxyacyl-[acyl-carrier-protein] dehydratase (EC 4.2.1.59); 3-oxoacyl-[acyl-carrier-protein] reductase (EC 1.1.1.100); beta-ketoacyl-[acyl-carrier-protein] synthase I (EC 2.3.1.41); [acyl-carrier-protein] S-malonyltransferase (EC 2.3.1.39); enoyl-[acyl-carrier-protein] reductase (NADPH, Re-specific) (EC 1.3.1.39); enoyl-[acyl-carrier-protein] reductase (EC 1.3.1.104); oleoyl-[acyl-carrier-protein] hydrolase (EC 3.1.2.14); [acyl-carrier-protein] S-acetyltransferase (EC 2.3.1.38). Genes: ENSNBRG00000022807.1 (A0A3Q4I571)
  a (3R)-hydroxyacyl-[ACP] = a (2E)-enoyl-[ACP] + H2O [RHEA:13097]
  (3R)-hydroxydecanoyl-[ACP] = (2E)-decenoyl-[ACP] + H2O [RHEA:41860]
  a (3R)-hydroxyacyl-[ACP] + NADP(+) = a 3-oxoacyl-[ACP] + NADPH + H(+) [RHEA:17397]
  a fatty acyl-[ACP] + malonyl-[ACP] + H(+) = a 3-oxoacyl-[ACP] + holo-[ACP] + CO2 [RHEA:22836]
  holo-[ACP] + malonyl-CoA = malonyl-[ACP] + CoA [RHEA:41792]
  tetradecanoyl-[ACP] + malonyl-[ACP] + H(+) = 3-oxohexadecanoyl-[ACP] + holo-[ACP] + CO2 [RHEA:41900]
  dodecanoyl-[ACP] + malonyl-[ACP] + H(+) = 3-oxotetradecanoyl-[ACP] + holo-[ACP] + CO2 [RHEA:41884]
  hexanoyl-[ACP] + malonyl-[ACP] + H(+) = 3-oxooctanoyl-[ACP] + holo-[ACP] + CO2 [RHEA:41836]
  decanoyl-[ACP] + malonyl-[ACP] + H(+) = 3-oxododecanoyl-[ACP] + holo-[ACP] + CO2 [RHEA:41868]
  octanoyl-[ACP] + malonyl-[ACP] + H(+) = 3-oxodecanoyl-[ACP] + holo-[ACP] + CO2 [RHEA:41852]
  butanoyl-[ACP] + malonyl-[ACP] + H(+) = 3-oxohexanoyl-[ACP] + holo-[ACP] + CO2 [RHEA:41820]
  a 2,3-saturated acyl-[ACP] + NADP(+) = a (2E)-enoyl-[ACP] + NADPH + H(+) [RHEA:22564]
  (3R)-hydroxyhexadecanoyl-[ACP] = (2E)-hexadecenoyl-[ACP] + H2O [RHEA:41908]
  3-oxooctanoyl-[ACP] + NADPH + H(+) = (3R)-hydroxyoctanoyl-[ACP] + NADP(+) [RHEA:41840]
  (3R)-hydroxyhexanoyl-[ACP] = (2E)-hexenoyl-[ACP] + H2O [RHEA:41828]
  3-oxodecanoyl-[ACP] + NADPH + H(+) = (3R)-hydroxydecanoyl-[ACP] + NADP(+) [RHEA:41856]
  (3R)-hydroxybutanoyl-[ACP] = (2E)-butenoyl-[ACP] + H2O [RHEA:41808]
  (3R)-hydroxytetradecanoyl-[ACP] = (2E)-tetradecenoyl-[ACP] + H2O [RHEA:41892]
  3-oxohexadecanoyl-[ACP] + NADPH + H(+) = (3R)-hydroxyhexadecanoyl-[ACP] + NADP(+) [RHEA:41904]
  (3R)-hydroxyoctanoyl-[ACP] = (2E)-octenoyl-[ACP] + H2O [RHEA:41844]
  (2E)-butenoyl-[ACP] + NADPH + H(+) = butanoyl-[ACP] + NADP(+) [RHEA:41812]
  3-oxobutanoyl-[ACP] + NADPH + H(+) = (3R)-hydroxybutanoyl-[ACP] + NADP(+) [RHEA:41804]
  3-oxohexanoyl-[ACP] + NADPH + H(+) = (3R)-hydroxyhexanoyl-[ACP] + NADP(+) [RHEA:41824]
  hexadecanoyl-[ACP] + malonyl-[ACP] + H(+) = 3-oxooctadecanoyl-[ACP] + holo-[ACP] + CO2 [RHEA:41916]
  (3R)-hydroxydodecanoyl-[ACP] = (2E)-dodecenoyl-[ACP] + H2O [RHEA:41876]
  (2E)-hexenoyl-[ACP] + NADPH + H(+) = hexanoyl-[ACP] + NADP(+) [RHEA:41832]
  (2E)-hexadecenoyl-[ACP] + NADPH + H(+) = hexadecanoyl-[ACP] + NADP(+) [RHEA:41912]
  3-oxooctadecanoyl-[ACP] + NADPH + H(+) = (3R)-hydroxyoctadecanoyl-[ACP] + NADP(+) [RHEA:41920]
  tetradecanoyl-[ACP] + H2O = tetradecanoate + holo-[ACP] + H(+) [RHEA:30123]
  holo-[ACP] + acetyl-CoA = acetyl-[ACP] + CoA [RHEA:41788]
  (2E)-octenoyl-[ACP] + NADPH + H(+) = octanoyl-[ACP] + NADP(+) [RHEA:41848]
  (3R)-hydroxyoctadecanoyl-[ACP] = (2E)-octadecenoyl-[ACP] + H2O [RHEA:41924]
  (2E)-octadecenoyl-[ACP] + NADPH + H(+) = octadecanoyl-[ACP] + NADP(+) [RHEA:41928]
  hexadecanoyl-[ACP] + H2O = hexadecanoate + holo-[ACP] + H(+) [RHEA:41932]
  (2E)-decenoyl-[ACP] + NADPH + H(+) = decanoyl-[ACP] + NADP(+) [RHEA:41864]
  (2E)-dodecenoyl-[ACP] + NADPH + H(+) = dodecanoyl-[ACP] + NADP(+) [RHEA:41880]
  acetyl-[ACP] + malonyl-[ACP] + H(+) = 3-oxobutanoyl-[ACP] + holo-[ACP] + CO2 [RHEA:41800]
  3-oxotetradecanoyl-[ACP] + NADPH + H(+) = (3R)-hydroxytetradecanoyl-[ACP] + NADP(+) [RHEA:41888]
  3-oxododecanoyl-[ACP] + NADPH + H(+) = (3R)-hydroxydodecanoyl-[ACP] + NADP(+) [RHEA:41872]
  (2E)-tetradecenoyl-[ACP] + NADPH + H(+) = tetradecanoyl-[ACP] + NADP(+) [RHEA:41896]
Member: very-long-chain 3-oxoacyl-CoA synthase (EC 2.3.1.199). Genes: ELOVL7 (A0A3Q4H5T6), ELOVL4 (A0A3Q4HAD1), ELOVL1 (A0A3Q4I9M0)
  a very-long-chain acyl-CoA + malonyl-CoA + H(+) = a very-long-chain 3-oxoacyl-CoA + CO2 + CoA [RHEA:32727]
Member: very-long-chain 3-oxoacyl-CoA synthase (EC 2.3.1.199). Genes: ELOVL6 (A0A3Q4H208)
  a very-long-chain acyl-CoA + malonyl-CoA + H(+) = a very-long-chain 3-oxoacyl-CoA + CO2 + CoA [RHEA:32727]
  hexadecanoyl-CoA + malonyl-CoA + H(+) = 3-oxooctadecanoyl-CoA + CO2 + CoA [RHEA:35315]
  (9Z,12Z,15Z)-octadecatrienoyl-CoA + malonyl-CoA + H(+) = (11Z,14Z,17Z)-3-oxoeicosatrienoyl-CoA + CO2 + CoA [RHEA:36523]
  (9Z,12Z)-octadecadienoyl-CoA + malonyl-CoA + H(+) = (11Z,14Z)-3-oxoicosa-11,14-dienoyl-CoA + CO2 + CoA [RHEA:36503]
  (9Z)-octadecenoyl-CoA + malonyl-CoA + H(+) = 3-oxo-(11Z)-eicosenoyl-CoA + CO2 + CoA [RHEA:36511]
  (9Z)-hexadecenoyl-CoA + malonyl-CoA + H(+) = 3-oxo-(11Z)-octadecenoyl-CoA + CO2 + CoA [RHEA:39675]
  dodecanoyl-CoA + malonyl-CoA + H(+) = 3-oxotetradecanoyl-CoA + CO2 + CoA [RHEA:60140]
  tetradecanoyl-CoA + malonyl-CoA + H(+) = 3-oxohexadecanoyl-CoA + CO2 + CoA [RHEA:39167]
Member: very-long-chain 3-oxoacyl-CoA synthase (EC 2.3.1.199). Genes: ELOVL6 (A0A3Q4MKK7)
  a very-long-chain acyl-CoA + malonyl-CoA + H(+) = a very-long-chain 3-oxoacyl-CoA + CO2 + CoA [RHEA:32727]
  hexadecanoyl-CoA + malonyl-CoA + H(+) = 3-oxooctadecanoyl-CoA + CO2 + CoA [RHEA:35315]
  dodecanoyl-CoA + malonyl-CoA + H(+) = 3-oxotetradecanoyl-CoA + CO2 + CoA [RHEA:60140]
  tetradecanoyl-CoA + malonyl-CoA + H(+) = 3-oxohexadecanoyl-CoA + CO2 + CoA [RHEA:39167]
Member: [acyl-carrier-protein] S-malonyltransferase (EC 2.3.1.39). Genes: ENSNBRG00000005742.1 (A0A3Q4GUK7), ENSNBRG00000008678.1 (A0A3Q4GV94)
  holo-[ACP] + malonyl-CoA = malonyl-[ACP] + CoA [RHEA:41792]
Member: very-long-chain (3R)-3-hydroxyacyl-CoA dehydratase (EC 4.2.1.134). Genes: HACD3 (A0A3Q4HA39), ENSNBRG00000016668.1 (A0A3Q4HLS7), ENSNBRG00000015050.1 (A0A3Q4MU87)
  a very-long-chain (3R)-3-hydroxyacyl-CoA = a very-long-chain (2E)-enoyl-CoA + H2O [RHEA:45812]
  (3R)-hydroxyhexadecanoyl-CoA = (2E)-hexadecenoyl-CoA + H2O [RHEA:39159]
